Organism: Pseudogemmobacter humi. Proteins placed by automatic annotation (unreviewed entries).

Other members. Genes: mdoG (XINFAN_01225, A0A3P5WTF1)

Pathway: osmoregulated periplasmic glucan (OPG) biosynthesis (glycan metabolism) in Pseudogemmobacter humi.
